AGORA2 Klebsiella oxytoca CAV1335: Vitamin B6 metabolism
Organism: Klebsiella oxytoca CAV1335
13 reactions and 14 genes.
Reactions are grouped by the subsystem they have in other AGORA2 strains.

1. Erythrose 4-phosphate dehydrogenase, EC 1.2.1.72
   D-Erythrose 4-phosphate + H2O + NAD+ <-> 4-Phospho-D-erythronate + 2 H+ + NADH  (cytoplasm)
   Genes: Klebsiella_oxytoca_CAV1335__.RAST.CDS.1133 or Klebsiella_oxytoca_CAV1335__.RAST.CDS.835 or Klebsiella_oxytoca_CAV1335__.RAST.CDS.890 or Klebsiella_oxytoca_CAV1335__.RAST.CDS.4475

2. Erythronate 4-phosphate (4per) dehydrogenase, EC 1.1.1.290
   4-Phospho-D-erythronate + NAD+ <-> H+ + NADH + 2-Oxo-3-hydroxy-4-phosphobutanoate  (cytoplasm)
   Genes: Klebsiella_oxytoca_CAV1335__.RAST.CDS.5277

3. O-Phospho-4-hydroxy-L-threonine:2-oxoglutarate aminotransferase, EC 2.6.1.52
   L-glutamate + 2-Oxo-3-hydroxy-4-phosphobutanoate <-> 2-Oxoglutarate + O-Phospho-4-hydroxy-L-threonine  (cytoplasm)
   Genes: Klebsiella_oxytoca_CAV1335__.RAST.CDS.1506

4. 4-Hydroxy-L-threonine synthase, EC 4.2.3.1
   H2O + O-Phospho-4-hydroxy-L-threonine -> 4-Hydroxy-L-threonine + phosphate  (cytoplasm)
   Genes: Klebsiella_oxytoca_CAV1335__.RAST.CDS.2731

5. NAD-dependent threonine 4-phosphate dehydrogenase, EC 1.1.1.262
   NAD+ + O-Phospho-4-hydroxy-L-threonine <-> 2-Amino-3-oxo-4-phosphonooxybutyrate + H+ + NADH  (cytoplasm)
   Genes: Klebsiella_oxytoca_CAV1335__.RAST.CDS.1229 or Klebsiella_oxytoca_CAV1335__.RAST.CDS.2659 or Klebsiella_oxytoca_CAV1335__.RAST.CDS.413

6. pyridoxine 5-phosphate synthase, EC 2.6.99.2
   3-Amino-2-oxopropyl phosphate + 1-deoxy-D-xylulose 5-phosphate -> 2 H2O + H+ + Pyridoxine 5-phosphate + phosphate  (cytoplasm)
   Genes: Klebsiella_oxytoca_CAV1335__.RAST.CDS.5092

7. Pyridoxine 5-Phosphate Oxidase, EC 1.4.3.5
   O2 + Pyridoxine 5-phosphate -> Hydrogen peroxide + Pyridoxal 5-phosphate  (cytoplasm)
   Genes: Klebsiella_oxytoca_CAV1335__.RAST.CDS.221

8. pyridoxine 5-phosphate oxidase (anaerboic, EC 1.4.3.5
   NAD+ + Pyridoxine 5-phosphate -> H+ + NADH + Pyridoxal 5-phosphate  (cytoplasm)

9. Pyridoxine biosynthesis glutamine amidotransferase, EC 2.4.2.-
   Glyceraldehyde 3-phosphate + L-glutamine + D-ribulose 5-phosphate(2-) -> L-glutamate + 3 H2O + H+ + phosphate + Pyridoxal 5-phosphate  (cytoplasm)

10. Pyridoxamine Kinase, EC 2.7.1.35
   ATP + Pyridoxamine -> ADP + H+ + Pyridoxamine 5-phosphate  (cytoplasm)
   Genes: Klebsiella_oxytoca_CAV1335__.RAST.CDS.224 or Klebsiella_oxytoca_CAV1335__.RAST.CDS.5224

11. Pyridoxamine 5-Phosphate Oxidase, EC 1.4.3.5
   H2O + O2 + Pyridoxamine 5-phosphate -> Hydrogen peroxide + Ammonium + Pyridoxal 5-phosphate  (cytoplasm)
   Genes: Klebsiella_oxytoca_CAV1335__.RAST.CDS.221

12. Pyridoxal Kinase, EC 2.7.1.35
   ATP + Pyridoxal -> ADP + H+ + Pyridoxal 5-phosphate  (cytoplasm)
   Genes: Klebsiella_oxytoca_CAV1335__.RAST.CDS.224 or Klebsiella_oxytoca_CAV1335__.RAST.CDS.5224

13. Pyridoxine Kinase, EC 2.7.1.35
   ATP + Pyridoxine -> ADP + H+ + Pyridoxine 5-phosphate  (cytoplasm)
   Genes: Klebsiella_oxytoca_CAV1335__.RAST.CDS.5224 or Klebsiella_oxytoca_CAV1335__.RAST.CDS.224

Genes: Klebsiella_oxytoca_CAV1335__.RAST.CDS.2731, Klebsiella_oxytoca_CAV1335__.RAST.CDS.1133, Klebsiella_oxytoca_CAV1335__.RAST.CDS.835, Klebsiella_oxytoca_CAV1335__.RAST.CDS.890, Klebsiella_oxytoca_CAV1335__.RAST.CDS.4475, Klebsiella_oxytoca_CAV1335__.RAST.CDS.1506, Klebsiella_oxytoca_CAV1335__.RAST.CDS.221, Klebsiella_oxytoca_CAV1335__.RAST.CDS.5092, Klebsiella_oxytoca_CAV1335__.RAST.CDS.5277, Klebsiella_oxytoca_CAV1335__.RAST.CDS.1229, Klebsiella_oxytoca_CAV1335__.RAST.CDS.2659, Klebsiella_oxytoca_CAV1335__.RAST.CDS.413, Klebsiella_oxytoca_CAV1335__.RAST.CDS.224, Klebsiella_oxytoca_CAV1335__.RAST.CDS.5224